D-ribose degradation in Streptomyces apricus

Class: Carbohydrate metabolism. Proteins placed by automatic annotation (unreviewed entries).

Sub-pathway: D-ribose 5-phosphate from beta-D-ribopyranose
Step 1 of 2: D-ribose pyranase (EC 5.4.99.62). Genes: rbsD (FGF04_27340, A0A5B0AK99)
  beta-D-ribopyranose = beta-D-ribofuranose [RHEA:25432]
Step 2 of 2: ribokinase (EC 2.7.1.15). Genes: rbsK (FGF04_27335, A0A5B0AKM6)
  D-ribose + ATP = D-ribose 5-phosphate + ADP + H(+) [RHEA:13697]
